Organism: Eragrostis curvula
Source: MapMan bin assignment (PLAZA 5.0)

Genes assigned to this bin (1):
- EJB05_36100

MapMan bin: External stimuli response > symbiont > symbiosis signalling pathway > CCaMK-IPD3 kinase complex > component CCaMK
Identifier: 26.10.1.5.1
Parent bin: External stimuli response > symbiont > symbiosis signalling pathway > CCaMK-IPD3 kinase complex
